Clusters of the STRING functional association network
Organism: Diploscapter pachys

Histone deacetylase complex, and Flavin amine oxidase: WR25_00187 (P66_CC domain-containing protein); WR25_11464 (Histone deacetylase); WR25_17445 (Uncharacterized protein); WR25_13950 (Amine oxidase); WR25_11773 (Uncharacterized protein); WR25_01834 (Histone deacetylase); WR25_10372 (Uncharacterized protein); WR25_10994 (P66_CC domain-containing protein); WR25_13346 (Probable lysine-specific histone demethylase 1); WR25_18200 (HMG box domain-containing protein); WR25_08123 (Hist_deacetyl domain-containing protein); WR25_26750 (ARID domain-containing protein); WR25_08382 (WD_REPEATS_REGION domain-containing protein); WR25_02074 (Histone deacetylase); WR25_21646 (HDAC_interact domain-containing protein); WR25_10715 (Helicase ATP-binding domain-containing protein); WR25_03504 (Uncharacterized protein); WR25_15962 (Amine oxidase); WR25_15270 (MBD_C domain-containing protein); WR25_19167 (UBP-type domain-containing protein); WR25_18895 (Amino_oxidase domain-containing protein); WR25_01584 (Histone deacetylase); WR25_11615 (Uncharacterized protein); WR25_19211 (HDAC_interact domain-containing protein); WR25_22890 (Uncharacterized protein); WR25_16183 (PHD-type domain-containing protein); WR25_17661 (Histone deacetylase); WR25_09558 (Hist_deacetyl domain-containing protein); WR25_22321 (Uncharacterized protein); WR25_08604 (Uncharacterized protein); WR25_15943 (UBP-type domain-containing protein); WR25_02122 (PHD-type domain-containing protein); WR25_12784 (Uncharacterized protein); WR25_02653 (Uncharacterized protein); WR25_14647 (Hist_deacetyl domain-containing protein); WR25_14648 (Hist_deacetyl domain-containing protein); WR25_02394 (Uncharacterized protein); WR25_17257 (Uncharacterized protein); WR25_22626 (Uncharacterized protein); WR25_14951 (Histone deacetylase); WR25_05724 (WD_REPEATS_REGION domain-containing protein); WR25_01800 (Hist_deacetyl domain-containing protein)
HDACs deacetylate histones, and Histone deacetylase family: WR25_00187 (P66_CC domain-containing protein); WR25_11464 (Histone deacetylase); WR25_17445 (Uncharacterized protein); WR25_10994 (P66_CC domain-containing protein); WR25_13346 (Probable lysine-specific histone demethylase 1); WR25_18200 (HMG box domain-containing protein); WR25_08123 (Hist_deacetyl domain-containing protein); WR25_03504 (Uncharacterized protein); WR25_15962 (Amine oxidase); WR25_15270 (MBD_C domain-containing protein); WR25_18895 (Amino_oxidase domain-containing protein); WR25_11615 (Uncharacterized protein); WR25_08604 (Uncharacterized protein); WR25_12784 (Uncharacterized protein); WR25_02653 (Uncharacterized protein); WR25_14648 (Hist_deacetyl domain-containing protein); WR25_17257 (Uncharacterized protein)
HDACs deacetylate histones: WR25_00187 (P66_CC domain-containing protein); WR25_11464 (Histone deacetylase); WR25_17445 (Uncharacterized protein); WR25_10994 (P66_CC domain-containing protein); WR25_15270 (MBD_C domain-containing protein); WR25_18895 (Amino_oxidase domain-containing protein); WR25_11615 (Uncharacterized protein); WR25_08604 (Uncharacterized protein); WR25_12784 (Uncharacterized protein); WR25_02653 (Uncharacterized protein)
NuRD complex, and CHD, N-terminal: WR25_00187 (P66_CC domain-containing protein); WR25_11464 (Histone deacetylase); WR25_15270 (MBD_C domain-containing protein); WR25_08604 (Uncharacterized protein); WR25_02653 (Uncharacterized protein)
Notch-HLH transcription pathway, and Sin3-type complex: WR25_11773 (Uncharacterized protein); WR25_01834 (Histone deacetylase); WR25_10372 (Uncharacterized protein); WR25_08382 (WD_REPEATS_REGION domain-containing protein); WR25_02074 (Histone deacetylase); WR25_21646 (HDAC_interact domain-containing protein); WR25_19167 (UBP-type domain-containing protein); WR25_01584 (Histone deacetylase); WR25_19211 (HDAC_interact domain-containing protein); WR25_22890 (Uncharacterized protein); WR25_16183 (PHD-type domain-containing protein); WR25_17661 (Histone deacetylase); WR25_09558 (Hist_deacetyl domain-containing protein); WR25_15943 (UBP-type domain-containing protein); WR25_02122 (PHD-type domain-containing protein); WR25_22626 (Uncharacterized protein); WR25_14951 (Histone deacetylase); WR25_05724 (WD_REPEATS_REGION domain-containing protein)
Sin3-type complex, and Histone deacetylase: WR25_11773 (Uncharacterized protein); WR25_01834 (Histone deacetylase); WR25_21646 (HDAC_interact domain-containing protein); WR25_19211 (HDAC_interact domain-containing protein); WR25_22890 (Uncharacterized protein); WR25_16183 (PHD-type domain-containing protein); WR25_17661 (Histone deacetylase); WR25_09558 (Hist_deacetyl domain-containing protein); WR25_02122 (PHD-type domain-containing protein); WR25_14951 (Histone deacetylase)
Histone deacetylase, and Sin3 complex: WR25_11773 (Uncharacterized protein); WR25_19211 (HDAC_interact domain-containing protein); WR25_16183 (PHD-type domain-containing protein); WR25_17661 (Histone deacetylase); WR25_14951 (Histone deacetylase)
Mixed, incl. Rho (Ras homology) subfamily of Ras-like small GTPases, and RHOU GTPase cycle: WR25_09924 (Uncharacterized protein); WR25_20355 (Uncharacterized protein); WR25_13386 (Uncharacterized protein); WR25_19634 (Uncharacterized protein); WR25_18682 (Uncharacterized protein); WR25_10482 (Uncharacterized protein); WR25_09957 (Uncharacterized protein); WR25_25522 (Non-specific serine/threonine protein kinase); WR25_25519 (FH2 domain-containing protein); WR25_05140 (Uncharacterized protein); WR25_03125 (Non-specific serine/threonine protein kinase); WR25_08386 (Calponin-homology (CH) domain-containing protein); WR25_03219 (Uncharacterized protein); WR25_04946 (Uncharacterized protein); WR25_25370 (Non-specific serine/threonine protein kinase); WR25_26246 (Uncharacterized protein); WR25_18354 (Uncharacterized protein); WR25_03132 (Uncharacterized protein); WR25_06708 (DH domain-containing protein); WR25_06711 (Rho-GAP domain-containing protein); WR25_24136 (Non-specific serine/threonine protein kinase); WR25_25052 (Uncharacterized protein); WR25_18942 (Uncharacterized protein); WR25_22171 (Uncharacterized protein); WR25_24742 (Uncharacterized protein); WR25_24854 (Uncharacterized protein); WR25_16623 (Uncharacterized protein); WR25_22113 (CRIB domain-containing protein); WR25_21683 (Uncharacterized protein); WR25_10858 (Uncharacterized protein); WR25_22114 (Protein kinase domain-containing protein); WR25_00744 (Uncharacterized protein); WR25_07230 (Uncharacterized protein); WR25_20274 (Uncharacterized protein); WR25_17761 (Uncharacterized protein); WR25_09094 (Uncharacterized protein); WR25_05717 (Ras-GAP domain-containing protein); WR25_19913 (Uncharacterized protein)
Mixed, incl. Rho (Ras homology) subfamily of Ras-like small GTPases, and CRIB domain superfamily: WR25_13386 (Uncharacterized protein); WR25_18682 (Uncharacterized protein); WR25_10482 (Uncharacterized protein); WR25_09957 (Uncharacterized protein); WR25_25522 (Non-specific serine/threonine protein kinase); WR25_25519 (FH2 domain-containing protein); WR25_03125 (Non-specific serine/threonine protein kinase); WR25_08386 (Calponin-homology (CH) domain-containing protein); WR25_04946 (Uncharacterized protein); WR25_25370 (Non-specific serine/threonine protein kinase); WR25_26246 (Uncharacterized protein); WR25_18354 (Uncharacterized protein); WR25_03132 (Uncharacterized protein); WR25_06711 (Rho-GAP domain-containing protein); WR25_24136 (Non-specific serine/threonine protein kinase); WR25_18942 (Uncharacterized protein); WR25_22171 (Uncharacterized protein); WR25_24742 (Uncharacterized protein); WR25_24854 (Uncharacterized protein); WR25_16623 (Uncharacterized protein); WR25_22113 (CRIB domain-containing protein); WR25_22114 (Protein kinase domain-containing protein); WR25_00744 (Uncharacterized protein); WR25_07230 (Uncharacterized protein); WR25_20274 (Uncharacterized protein); WR25_17761 (Uncharacterized protein); WR25_05717 (Ras-GAP domain-containing protein)
p21 activated kinase binding domain, and RHOU GTPase cycle: WR25_13386 (Uncharacterized protein); WR25_25522 (Non-specific serine/threonine protein kinase); WR25_03125 (Non-specific serine/threonine protein kinase); WR25_24136 (Non-specific serine/threonine protein kinase); WR25_18942 (Uncharacterized protein); WR25_24742 (Uncharacterized protein); WR25_16623 (Uncharacterized protein); WR25_22113 (CRIB domain-containing protein); WR25_22114 (Protein kinase domain-containing protein); WR25_00744 (Uncharacterized protein); WR25_17761 (Uncharacterized protein)
CD28 dependent Vav1 pathway, and Cdc42 protein signal transduction: WR25_03125 (Non-specific serine/threonine protein kinase); WR25_18942 (Uncharacterized protein); WR25_16623 (Uncharacterized protein); WR25_22113 (CRIB domain-containing protein); WR25_17761 (Uncharacterized protein)
Mixed, incl. Fork head domain conserved site 2, and Transcription factor GATA: WR25_03812 (14_3_3 domain-containing protein); WR25_15706 (Uncharacterized protein); WR25_15494 (Uncharacterized protein); WR25_15493 (Uncharacterized protein); WR25_12425 (BHLH domain-containing protein); WR25_25668 (Fork-head domain-containing protein); WR25_05546 (GATA-type domain-containing protein); WR25_04387 (Fork-head domain-containing protein); WR25_23253 (GATA-type domain-containing protein); WR25_25349 (Fork-head domain-containing protein); WR25_09398 (Fork-head domain-containing protein); WR25_17412 (Response regulatory domain-containing protein); WR25_25055 (Fork-head domain-containing protein); WR25_05417 (Uncharacterized protein); WR25_20919 (Fork-head domain-containing protein); WR25_13462 (GATA-type domain-containing protein); WR25_22582 (Fork-head domain-containing protein); WR25_03837 (Uncharacterized protein); WR25_18254 (Uncharacterized protein); WR25_09343 (Uncharacterized protein); WR25_08678 (GATA-type domain-containing protein); WR25_17941 (Fork-head domain-containing protein); WR25_16857 (Uncharacterized protein); WR25_10130 (Uncharacterized protein); WR25_01462 (Uncharacterized protein); WR25_17864 (Uncharacterized protein); WR25_22353 (Uncharacterized protein); WR25_13858 (Fork-head domain-containing protein)
Mixed, incl. Transcription factor GATA, and Fork head domain conserved site 2: WR25_15494 (Uncharacterized protein); WR25_15493 (Uncharacterized protein); WR25_25668 (Fork-head domain-containing protein); WR25_05546 (GATA-type domain-containing protein); WR25_04387 (Fork-head domain-containing protein); WR25_23253 (GATA-type domain-containing protein); WR25_09398 (Fork-head domain-containing protein); WR25_17412 (Response regulatory domain-containing protein); WR25_05417 (Uncharacterized protein); WR25_13462 (GATA-type domain-containing protein); WR25_22582 (Fork-head domain-containing protein); WR25_03837 (Uncharacterized protein); WR25_08678 (GATA-type domain-containing protein); WR25_01462 (Uncharacterized protein); WR25_17864 (Uncharacterized protein); WR25_22353 (Uncharacterized protein); WR25_13858 (Fork-head domain-containing protein)
Transcription factor GATA, and Fork head domain conserved site1: WR25_15494 (Uncharacterized protein); WR25_15493 (Uncharacterized protein); WR25_05546 (GATA-type domain-containing protein); WR25_04387 (Fork-head domain-containing protein); WR25_23253 (GATA-type domain-containing protein); WR25_09398 (Fork-head domain-containing protein); WR25_05417 (Uncharacterized protein); WR25_13462 (GATA-type domain-containing protein); WR25_08678 (GATA-type domain-containing protein); WR25_01462 (Uncharacterized protein); WR25_17864 (Uncharacterized protein); WR25_13858 (Fork-head domain-containing protein)
Histone acetyltransferase Rtt109/CBP, and Transcription factor GATA: WR25_15494 (Uncharacterized protein); WR25_15493 (Uncharacterized protein); WR25_05546 (GATA-type domain-containing protein); WR25_04387 (Fork-head domain-containing protein); WR25_08678 (GATA-type domain-containing protein); WR25_13858 (Fork-head domain-containing protein)
Mixed, incl. 14-3-3 domain, and Regulation of plasma membrane organization: WR25_03812 (14_3_3 domain-containing protein); WR25_12425 (BHLH domain-containing protein); WR25_09343 (Uncharacterized protein); WR25_17941 (Fork-head domain-containing protein); WR25_10130 (Uncharacterized protein)
Nuclear cyclin-dependent protein kinase holoenzyme complex, and CXXC zinc finger domain: WR25_19014 (Uncharacterized protein); WR25_03588 (Uncharacterized protein); WR25_25614 (Uncharacterized protein); WR25_24672 (Protein kinase domain-containing protein); WR25_15619 (Uncharacterized protein)
Histone acetyltransferase complex, and Histone exchange: WR25_15485 (Uncharacterized protein); WR25_16316 (Enhancer of polycomb-like protein); WR25_23061 (RuvB-like helicase); WR25_23060 (RuvB-like helicase); WR25_18052 (Uncharacterized protein); WR25_14039 (Uncharacterized protein); WR25_06838 (Uncharacterized protein); WR25_15823 (BCNT-C domain-containing protein); WR25_08124 (Uncharacterized protein); WR25_05738 (Uncharacterized protein); WR25_07683 (Uncharacterized protein); WR25_20845 (Histone acetyltransferase); WR25_04930 (Uncharacterized protein); WR25_04929 (Uncharacterized protein); WR25_26261 (Uncharacterized protein); WR25_12303 (Histone acetyltransferase); WR25_12489 (PHD-type domain-containing protein); WR25_19002 (Uncharacterized protein); WR25_19001 (DMAP1 domain-containing protein); WR25_19165 (Inhibitor of growth protein); WR25_24824 (Histone acetyltransferase); WR25_06355 (FHA domain-containing protein); WR25_08914 (FHA domain-containing protein); WR25_16962 (Uncharacterized protein); WR25_11599 (Uncharacterized protein); WR25_13665 (Uncharacterized protein); WR25_02533 (Uncharacterized protein); WR25_09838 (FAT domain-containing protein); WR25_09575 (Histone acetyltransferase); WR25_03343 (HIT-type domain-containing protein); WR25_08469 (RuvB-like helicase); WR25_10010 (Histone acetyltransferase); WR25_12337 (RuvB-like helicase); WR25_15945 (Inhibitor of growth protein); WR25_25309 (Uncharacterized protein); WR25_00720 (RuvB-like helicase); WR25_10091 (SET domain-containing protein); WR25_14632 (Uncharacterized protein); WR25_06480 (Uncharacterized protein); WR25_13680 (Uncharacterized protein); WR25_04545 (Uncharacterized protein); WR25_08267 (Histone acetyltransferase); WR25_20348 (Uncharacterized protein); WR25_15427 (Uncharacterized protein); WR25_19099 (Uncharacterized protein); WR25_09105 (MRG domain-containing protein); WR25_20292 (Uncharacterized protein); WR25_20291 (Uncharacterized protein); WR25_21848 (TPR_REGION domain-containing protein); WR25_24362 (Uncharacterized protein); WR25_01727 (Uncharacterized protein); WR25_03031 (Uncharacterized protein); WR25_01799 (Inhibitor of growth protein); WR25_27143 (Uncharacterized protein); WR25_05478 (Fibrinogen C-terminal domain-containing protein); WR25_12626 (Histone acetyltransferase); WR25_10886 (Uncharacterized protein); WR25_06101 (Histone acetyltransferase); WR25_22121 (Histone acetyltransferase)
Histone acetyltransferase complex, and Histone exchange: WR25_15485 (Uncharacterized protein); WR25_16316 (Enhancer of polycomb-like protein); WR25_23061 (RuvB-like helicase); WR25_23060 (RuvB-like helicase); WR25_18052 (Uncharacterized protein); WR25_06838 (Uncharacterized protein); WR25_15823 (BCNT-C domain-containing protein); WR25_08124 (Uncharacterized protein); WR25_07683 (Uncharacterized protein); WR25_20845 (Histone acetyltransferase); WR25_04930 (Uncharacterized protein); WR25_04929 (Uncharacterized protein); WR25_26261 (Uncharacterized protein); WR25_12303 (Histone acetyltransferase); WR25_12489 (PHD-type domain-containing protein); WR25_19002 (Uncharacterized protein); WR25_19001 (DMAP1 domain-containing protein); WR25_19165 (Inhibitor of growth protein); WR25_24824 (Histone acetyltransferase); WR25_16962 (Uncharacterized protein); WR25_11599 (Uncharacterized protein); WR25_09838 (FAT domain-containing protein); WR25_09575 (Histone acetyltransferase); WR25_03343 (HIT-type domain-containing protein); WR25_08469 (RuvB-like helicase); WR25_10010 (Histone acetyltransferase); WR25_12337 (RuvB-like helicase); WR25_15945 (Inhibitor of growth protein); WR25_25309 (Uncharacterized protein); WR25_00720 (RuvB-like helicase); WR25_14632 (Uncharacterized protein); WR25_13680 (Uncharacterized protein); WR25_04545 (Uncharacterized protein); WR25_08267 (Histone acetyltransferase); WR25_20348 (Uncharacterized protein); WR25_15427 (Uncharacterized protein); WR25_19099 (Uncharacterized protein); WR25_09105 (MRG domain-containing protein); WR25_20292 (Uncharacterized protein); WR25_20291 (Uncharacterized protein); WR25_01727 (Uncharacterized protein); WR25_03031 (Uncharacterized protein); WR25_01799 (Inhibitor of growth protein); WR25_27143 (Uncharacterized protein); WR25_12626 (Histone acetyltransferase); WR25_10886 (Uncharacterized protein); WR25_22121 (Histone acetyltransferase)
Swr1 complex, and NuA4 histone acetyltransferase complex: WR25_16316 (Enhancer of polycomb-like protein); WR25_23061 (RuvB-like helicase); WR25_18052 (Uncharacterized protein); WR25_06838 (Uncharacterized protein); WR25_15823 (BCNT-C domain-containing protein); WR25_08124 (Uncharacterized protein); WR25_20845 (Histone acetyltransferase); WR25_04930 (Uncharacterized protein); WR25_04929 (Uncharacterized protein); WR25_26261 (Uncharacterized protein); WR25_19002 (Uncharacterized protein); WR25_19001 (DMAP1 domain-containing protein); WR25_16962 (Uncharacterized protein); WR25_11599 (Uncharacterized protein); WR25_09838 (FAT domain-containing protein); WR25_09575 (Histone acetyltransferase); WR25_03343 (HIT-type domain-containing protein); WR25_08469 (RuvB-like helicase); WR25_12337 (RuvB-like helicase); WR25_00720 (RuvB-like helicase); WR25_04545 (Uncharacterized protein); WR25_08267 (Histone acetyltransferase); WR25_20348 (Uncharacterized protein); WR25_15427 (Uncharacterized protein); WR25_19099 (Uncharacterized protein); WR25_09105 (MRG domain-containing protein); WR25_20292 (Uncharacterized protein); WR25_20291 (Uncharacterized protein); WR25_01727 (Uncharacterized protein); WR25_01799 (Inhibitor of growth protein)
NuA4 histone acetyltransferase complex, and Tra1, HEAT repeat ring region: WR25_16316 (Enhancer of polycomb-like protein); WR25_18052 (Uncharacterized protein); WR25_06838 (Uncharacterized protein); WR25_08124 (Uncharacterized protein); WR25_19002 (Uncharacterized protein); WR25_19001 (DMAP1 domain-containing protein); WR25_11599 (Uncharacterized protein); WR25_09838 (FAT domain-containing protein); WR25_09575 (Histone acetyltransferase); WR25_08267 (Histone acetyltransferase); WR25_09105 (MRG domain-containing protein); WR25_01727 (Uncharacterized protein); WR25_01799 (Inhibitor of growth protein)
Histone H2A acetylation, and NuA4 histone acetyltransferase complex: WR25_18052 (Uncharacterized protein); WR25_19002 (Uncharacterized protein); WR25_11599 (Uncharacterized protein); WR25_09105 (MRG domain-containing protein); WR25_01727 (Uncharacterized protein)
Mixed, incl. Protein localization to cell leading edge, and Actin-myosin filament sliding: WR25_13386 (Uncharacterized protein); WR25_25522 (Non-specific serine/threonine protein kinase); WR25_24742 (Uncharacterized protein); WR25_22114 (Protein kinase domain-containing protein); WR25_00744 (Uncharacterized protein)
Swr1 complex: WR25_23061 (RuvB-like helicase); WR25_04930 (Uncharacterized protein); WR25_16962 (Uncharacterized protein); WR25_03343 (HIT-type domain-containing protein); WR25_08469 (RuvB-like helicase); WR25_12337 (RuvB-like helicase); WR25_00720 (RuvB-like helicase); WR25_04545 (Uncharacterized protein); WR25_15427 (Uncharacterized protein); WR25_19099 (Uncharacterized protein); WR25_20292 (Uncharacterized protein)
Swr1 complex: WR25_23061 (RuvB-like helicase); WR25_04930 (Uncharacterized protein); WR25_03343 (HIT-type domain-containing protein); WR25_12337 (RuvB-like helicase); WR25_19099 (Uncharacterized protein)
RuvBL1/2, DNA/RNA binding domain, and Histone exchange: WR25_08469 (RuvB-like helicase); WR25_00720 (RuvB-like helicase); WR25_04545 (Uncharacterized protein); WR25_15427 (Uncharacterized protein); WR25_20292 (Uncharacterized protein)
H3 histone acetyltransferase complex, and MOZ/SAS family: WR25_15485 (Uncharacterized protein); WR25_07683 (Uncharacterized protein); WR25_12303 (Histone acetyltransferase); WR25_12489 (PHD-type domain-containing protein); WR25_19165 (Inhibitor of growth protein); WR25_24824 (Histone acetyltransferase); WR25_10010 (Histone acetyltransferase); WR25_15945 (Inhibitor of growth protein); WR25_25309 (Uncharacterized protein); WR25_14632 (Uncharacterized protein); WR25_13680 (Uncharacterized protein); WR25_27143 (Uncharacterized protein); WR25_12626 (Histone acetyltransferase); WR25_10886 (Uncharacterized protein); WR25_22121 (Histone acetyltransferase)
H3 histone acetyltransferase complex, and Protein of unknown function DUF5575: WR25_15485 (Uncharacterized protein); WR25_12489 (PHD-type domain-containing protein); WR25_19165 (Inhibitor of growth protein); WR25_24824 (Histone acetyltransferase); WR25_14632 (Uncharacterized protein); WR25_27143 (Uncharacterized protein); WR25_22121 (Histone acetyltransferase)
Protein of unknown function DUF5575, and MYST, zinc finger domain: WR25_07683 (Uncharacterized protein); WR25_12303 (Histone acetyltransferase); WR25_13680 (Uncharacterized protein); WR25_12626 (Histone acetyltransferase); WR25_10886 (Uncharacterized protein)
Mixed, incl. NSL complex, and Protein N-acetylglucosaminyltransferase activity: WR25_05738 (Uncharacterized protein); WR25_06355 (FHA domain-containing protein); WR25_08914 (FHA domain-containing protein); WR25_02533 (Uncharacterized protein); WR25_10091 (SET domain-containing protein); WR25_06480 (Uncharacterized protein); WR25_21848 (TPR_REGION domain-containing protein); WR25_24362 (Uncharacterized protein); WR25_05478 (Fibrinogen C-terminal domain-containing protein); WR25_06101 (Histone acetyltransferase)
NSL complex, and Protein N-acetylglucosaminyltransferase activity: WR25_06355 (FHA domain-containing protein); WR25_02533 (Uncharacterized protein); WR25_10091 (SET domain-containing protein); WR25_06480 (Uncharacterized protein); WR25_21848 (TPR_REGION domain-containing protein)
Mixed, incl. G0 and Early G1, and Possible membrane-associated motif in LPS-induced tumor necrosis factor alpha factor (LITAF), also known as PIG7, and other animal proteins.: WR25_20356 (Uncharacterized protein); WR25_15711 (LITAF domain-containing protein); WR25_13492 (Uncharacterized protein); WR25_09642 (Uncharacterized protein); WR25_13885 (MULE domain-containing protein); WR25_26466 (Uncharacterized protein); WR25_10293 (LITAF domain-containing protein); WR25_25426 (Uncharacterized protein); WR25_11506 (Uncharacterized protein); WR25_26964 (E2F_TDP domain-containing protein); WR25_08107 (DUF4139 domain-containing protein); WR25_04620 (Uncharacterized protein); WR25_04621 (Reverse transcriptase domain-containing protein); WR25_06871 (Uncharacterized protein); WR25_20832 (CRC domain-containing protein); WR25_05626 (C2H2-type domain-containing protein); WR25_01679 (Uncharacterized protein); WR25_08332 (DP domain-containing protein); WR25_08331 (E2F_TDP domain-containing protein); WR25_22294 (Uncharacterized protein); WR25_22541 (CRC domain-containing protein); WR25_06680 (WD_REPEATS_REGION domain-containing protein); WR25_02963 (LITAF domain-containing protein); WR25_02997 (Uncharacterized protein); WR25_20982 (LITAF domain-containing protein); WR25_21945 (Uncharacterized protein); WR25_02039 (Uncharacterized protein); WR25_11271 (CNH domain-containing protein); WR25_07338 (Reverse transcriptase domain-containing protein); WR25_07341 (CNH domain-containing protein); WR25_14268 (Uncharacterized protein); WR25_07725 (DIRP domain-containing protein); WR25_20101 (Retrotrans_gag domain-containing protein); WR25_20102 (Uncharacterized protein); WR25_21041 (Uncharacterized protein); WR25_10173 (C2H2-type domain-containing protein); WR25_06374 (WD_REPEATS_REGION domain-containing protein); WR25_05518 (DUF5641 domain-containing protein); WR25_19606 (Uncharacterized protein); WR25_02532 (LITAF domain-containing protein); WR25_09215 (Uncharacterized protein); WR25_00930 (C2H2-type domain-containing protein); WR25_09266 (Integrase catalytic domain-containing protein); WR25_07273 (C2H2-type domain-containing protein); WR25_13001 (Uncharacterized protein); WR25_03997 (Uncharacterized protein); WR25_15806 (Uncharacterized protein); WR25_24980 (C-type lectin domain-containing protein); WR25_27243 (Uncharacterized protein); WR25_25214 (Uncharacterized protein); WR25_20222 (E2F_TDP domain-containing protein); WR25_07645 (E2F_TDP domain-containing protein); WR25_14270 (MULE domain-containing protein); WR25_14596 (Uncharacterized protein); WR25_22648 (Retrotrans_gag domain-containing protein); WR25_13258 (E2F_TDP domain-containing protein); WR25_22647 (Uncharacterized protein); WR25_10957 (SANTA domain-containing protein); WR25_06412 (Amino_oxidase domain-containing protein)
